N-acetylneuraminate degradation in Salimicrobium flavidum

Class: Amino-sugar metabolism. Proteins placed by automatic annotation (unreviewed entries).

Sub-pathway: D-fructose 6-phosphate from N-acetylneuraminate
Step 5 of 5: glucosamine-6-phosphate deaminase (EC 3.5.99.6). Genes: nagB (SAMN05421687_102272, A0A1N7IUW8)
  alpha-D-glucosamine 6-phosphate + H2O = beta-D-fructose 6-phosphate + NH4(+) [RHEA:12172]
